glutamate removal from folates

Organism: Panicum virgatum
Source: SwitchgrassCyc enzyme list, placed on PMN pathways by enzyme name (computationally predicted pathway/genome database)

Reactions in order:
1. a tetrahydrofolate + n-1 H2O => 5,6,7,8-tetrahydrofolate + n-1 L-glutamate (EC 3.4.19.9; RXN-3741)
   enzyme: Folatepolyglutamate(n), encoded by Pavir.8KG139109, Pavir.3NG258185, Pavir.3KG349900, Pavir.3KG344600, Pavir.1KG141077, Pavir.5KG302014

Genes (6): Pavir.8KG139109, Pavir.3NG258185, Pavir.3KG349900, Pavir.3KG344600, Pavir.1KG141077, Pavir.5KG302014

Identifier: PWY-2161B
Pathway class: Folate Biosynthesis
Evidence in the reference record: computational

Summary (from the reference record of this pathway):
General Background Folates are required in a variety of reactions (known as one-carbon metabolism) in both bacterial and mammalian tissues, where they act as carriers of one-carbon units in various oxidation states. These one-carbon units are utilized in the biosynthesis of various cellular components, including glycine, methionine, formylmethionine, thymidylate, pantothenate and purine nucleotides. During folate biosynthesis the enzyme EC 6.3.2.12, dihydrofolate synthase, adds an L-glutamate residue to 7,8-dihydropteroate, resulting in 7,8-dihydrofolate monoglutamate, also known as H2PteGlu1. This molecule in turn is reduced by dihydrofolate reductase to tetrahydropteroyl mono-L-glutamate (tetrahydrofolate, H4PteGlu1, or THF) (see superpathway of tetrahydrofolate biosynthesis and salvage). THF can then be converted to several other folate molecules [PMID 11501996] (see folate transformations I). However, most folate molecules are further modified in cells by successive additions of L-glutamate residues, forming folate polyglutamates (or folylpoly-γ-glutamates) (see folate polyglutamylation). Most of the glutamate residues are added by γ-carboxy-linked polyglutamylation via an amide linkage to the γ-carboxylate group of the folate or folate derivative. Since these isopeptide bonds are different from the more common α-carboxyl-linked amide bonds, they are not hydrolyzed by most peptidases or proteases. About This Pathway As vertebrates are not able to synthesize folate in vivo, they are absolutely dependent on nutritional sources, making folate a vitamin. Food folates exist mainly as the polyglutamylated forms N5-methyl-tetrahydrofolate (N5-methyl-H4PteGlun) and N10-formyl-tetrahydrofolate (N10-formyl-H4PteGlun) [PMID 405403]. In animals, during the absorption of food folates, which are usually polyglutamylated, the folate derivatives are hydrolyzed to a mono-glutamate level prior to transport by the enzyme EC 3.4.19.9, γ-glutamyl hydrolase. The monoglutamylated forms are then metabolized within the enterocyte into N5-methyl-tetrahydropteroyl mono-L-glutamate. This monoglutamyl folate coenzyme is the plasma form of the vitamin [PMID 13906633, 2736319], and is transported to peripheral tissues where it is demethylated by the vitamin B12-dependent EC 2.1.1.13, methionine synthase, to monoglutamyl tetrahydrofolate (H4PteGlu1). γ-Glutamyl hydrolases were characterized from multiple sources, and exhibit either endo- or exopeptidase activity, depending on the organism and tissue of origin [PMID 6547136]. In mammals they are often lysosomal with an acidic pH optimum [PMID 2174100]. The enzyme is often sulfhydryl and zinc dependent [PMID 2867095, 2341911], may be heavily glycosylated [PMID 1150668, 8343522], and has molecular mass between 50 and 150 kDa.
